# Chloroalkane and chloroalkene degradation - Afipia carboxydohydrogena
KEGG pathway pcax00625
Organism: Afipia carboxydohydrogena (Prokaryotes > Bacteria > Alphaproteobacteria > Afipia)
Genes are placed on KEGG's reference pathway by orthology. The organism may not use every step.
Class: Metabolism > Xenobiotics biodegradation and metabolism

[Reactions]
Chloroacetaldehyde => Chloroacetic acid. Chloroacetaldehyde + NAD+ + H2O <=> Chloroacetic acid + NADH + H+ (R05286, EC 1.2.1.3). Catalysed by aldehyde dehydrogenase (NAD+): AFIC_000845.
Chloroacetic acid => Glycolate. Chloroacetic acid + H2O <=> Glycolate + Hydrochloric acid (R05287, EC 3.8.1.2, 3.8.1.3). Catalysed by 2-haloacid dehalogenase: AFIC_000817, AFIC_001810; haloacetate dehalogenase: AFIC_002479.
trans-3-Chloro-2-propene-1-ol => trans-3-Chloroallyl aldehyde. trans-3-Chloro-2-propene-1-ol + NAD+ <=> trans-3-Chloroallyl aldehyde + NADH + H+ (R05233, EC 1.1.1.1). Catalysed by S-(hydroxymethyl)glutathione dehydrogenase / alcohol dehydrogenase: AFIC_001376; alcohol dehydrogenase, propanol-preferring: AFIC_001904.
trans-3-Chloroallyl aldehyde => trans-3-Chloroacrylic acid. trans-3-Chloroallyl aldehyde + H2O <=> trans-3-Chloroacrylic acid + 2 H+ (R05237, EC 1.2.1.3). Catalysed by aldehyde dehydrogenase (NAD+): AFIC_000845.
cis-3-Chloro-2-propene-1-ol => cis-3-Chloroallyl aldehyde. cis-3-Chloro-2-propene-1-ol + NAD+ <=> cis-3-Chloroallyl aldehyde + NADH + H+ (R05234, EC 1.1.1.1). Catalysed by S-(hydroxymethyl)glutathione dehydrogenase / alcohol dehydrogenase: AFIC_001376; alcohol dehydrogenase, propanol-preferring: AFIC_001904.
cis-3-Chloroallyl aldehyde => cis-3-Chloroacrylic acid. cis-3-Chloroallyl aldehyde + H2O <=> cis-3-Chloroacrylic acid + 2 H+ (R05238, EC 1.2.1.3). Catalysed by aldehyde dehydrogenase (NAD+): AFIC_000845.
